Pathway: Pentose and glucuronate interconversions - Desulfuromonas versatilis
KEGG pathway dve00040
Organism: Desulfuromonas versatilis (Prokaryotes > Bacteria > Thermodesulfobacteriota > Desulfuromonas)
The steps and any description are KEGG's general ones. This genome's genes are matched to them by orthology.
Class: Metabolism > Carbohydrate metabolism

Reactions
  UDP-glucose <=> UDP-glucuronate. UDP-glucose + H2O + 2 NAD+ <=> UDP-glucuronate + 2 NADH + 2 H+ (R00286, EC 1.1.1.22). Catalysed by UDPglucose 6-dehydrogenase: udg2 (DESUT3_24590).
  Xylitol <=> D-Xylulose. Xylitol + NAD+ <=> D-Xylulose + NADH + H+ (R01896, EC 1.1.1.14). Catalysed by L-iditol 2-dehydrogenase: DESUT3_33910, DESUT3_33920.
  2,5-Dioxopentanoate => 2-Oxoglutarate. 2,5-Dioxopentanoate + NADP+ + H2O <=> 2-Oxoglutarate + NADPH + H+ (R00264, EC 1.2.1.26). Catalysed by 2,5-dioxopentanoate dehydrogenase: DESUT3_16410.
  Pectate => 4-(4-Deoxy-alpha-D-gluc-4-enuronosyl)-D-galacturonate. Pectate <=> 4-(4-Deoxy-alpha-D-gluc-4-enuronosyl)-D-galacturonate + Pectate (R02361, EC 4.2.2.2). Catalysed by pectate lyase: DESUT3_26440.
  4-Deoxy-L-threo-hex-4-enopyranuronate <=> 5-Dehydro-4-deoxy-D-glucuronate (R13196, EC 4.2.99.25). Catalysed by unsaturated pyranuronate lyase: DESUT3_32180.
  D-Ribulose 5-phosphate <=> D-Xylulose 5-phosphate (R01529, EC 5.1.3.1). Catalysed by ribulose-phosphate 3-epimerase: rpe (DESUT3_04280).
